Riboflavin biosynthesis in Stenotrophomonas terrae

Class: Cofactor biosynthesis. Proteins placed by automatic annotation (unreviewed entries).

Sub-pathway: 2-hydroxy-3-oxobutyl phosphate from D-ribulose 5-phosphate
Step 1 of 1: 3,4-dihydroxy-2-butanone-4-phosphate synthase (EC 4.1.99.12). Genes: ribB (ABB27_06255, A0A0R0CJ05)
  D-ribulose 5-phosphate = (2S)-2-hydroxy-3-oxobutyl phosphate + formate + H(+) [RHEA:18457]

Sub-pathway: 5-amino-6-(D-ribitylamino)uracil from GTP
Step 1 of 4: GTP cyclohydrolase II (EC 3.5.4.25). Genes: ribA (ABB27_14780, A0A0R0CJP0)
  GTP + 4 H2O = 2,5-diamino-6-hydroxy-4-(5-phosphoribosylamino)-pyrimidine + formate + 2 phosphate + 3 H(+) [RHEA:23704]
Step 2 of 4: diaminohydroxyphosphoribosylaminopyrimidine deaminase (EC 3.5.4.26); 5-amino-6-(5-phosphoribosylamino)uracil reductase (EC 1.1.1.193). Genes: ABB27_06240 (A0A0R0CWN4)
  2,5-diamino-6-hydroxy-4-(5-phosphoribosylamino)-pyrimidine + H2O + H(+) = 5-amino-6-(5-phospho-D-ribosylamino)uracil + NH4(+) [RHEA:21868]
  5-amino-6-(5-phospho-D-ribitylamino)uracil + NADP(+) = 5-amino-6-(5-phospho-D-ribosylamino)uracil + NADPH + H(+) [RHEA:17845]

Sub-pathway: riboflavin from 2-hydroxy-3-oxobutyl phosphate and 5-amino-6-(D-ribitylamino)uracil
Step 1 of 2: 6,7-dimethyl-8-ribityllumazine synthase (EC 2.5.1.78). Genes: ribH (ABB27_06260, A0A0R0CHR6)
  (2S)-2-hydroxy-3-oxobutyl phosphate + 5-amino-6-(D-ribitylamino)uracil = 6,7-dimethyl-8-(1-D-ribityl)lumazine + phosphate + 2 H2O + H(+) [RHEA:26152]
